# RNA processing > pre-mRNA splicing > spliceosome-associated non-snRNP MOS4-associated complex (MAC) > associated components > component SYF2

Organism: Prasinoderma coloniale
Source: MapMan bin assignment (PLAZA 5.0)

Genes assigned to this bin (1):
- PRCOL_00006468

Identifier: 16.2.5.2.7
Parent bin: RNA processing > pre-mRNA splicing > spliceosome-associated non-snRNP MOS4-associated complex (MAC) > associated components
